Organism: Acer truncatum
Source: MapMan bin assignment (PLAZA 5.0)

Genes assigned to this bin (2):
- Atru.chr10.2385
- Atru.chr7.2507

MapMan bin: Protein modification > phosphorylation > TKL protein kinase superfamily > receptor-like protein kinase (RLCK-X)
Identifier: 18.4.1.40
Parent bin: Protein modification > phosphorylation > TKL protein kinase superfamily
